Organism: Lactococcus lactis 1064-C11
Source: Lactococcus_lactis_1064_C11_PGDB PathoLogic 1.0 (computationally predicted pathway/genome database)

Steps:
1. a glycogen + n phosphate => an α-limit dextrin + n α-D-glucopyranose 1-phosphate (EC 2.4.1.1)
   enzyme: Glycogen phosphorylase, encoded by glgP (PPHIGDPK_02097)
2. an α-limit dextrin => a debranched α-limit dextrin (EC 3.2.1.33, 2.4.1.25)
   enzyme: 4-alpha-glucanotransferase, encoded by malQ (PPHIGDPK_02101)
3. a debranched α-limit dextrin + n H2O => n D-glucopyranose (EC 3.2.1.3)
   no enzyme is linked to this step in the database
4. D-glucopyranose + ATP => D-glucopyranose 6-phosphate + ADP + H+ (EC 2.7.1.1, 2.7.1.2)
   enzyme: Glucokinase, encoded by glcK (PPHIGDPK_01672)
5. a debranched α-limit dextrin + n phosphate => n α-D-glucopyranose 1-phosphate (EC 2.4.1.1)
   enzyme: Glycogen phosphorylase, encoded by glgP (PPHIGDPK_02097)
   follows step 2
6. α-D-glucopyranose 1-phosphate <=> D-glucopyranose 6-phosphate (EC 5.4.2.2)
   no enzyme is linked to this step in the database

Genes (3): glgP, malQ, glcK

The pathway described above is: glycogen degradation II

Identifier: PWY-5941
Synonyms: glycogenolysis II
Pathway class: Glycan Degradation; Glycogen Degradation
Evidence: computational
